Glycerophospholipid metabolism in Terriglobus roseus

Class: Membrane lipid metabolism. Proteins placed by automatic annotation (unreviewed entries).

Member: glycerol-3-phosphate dehydrogenase [NAD(P)(+)] (EC 1.1.1.94); glycerol-3-phosphate dehydrogenase (NAD(+)) (EC 1.1.1.8). Genes: gpsA (SAMN05444167_0124, A0A1G7EX83)
  sn-glycerol 3-phosphate + NAD(+) = dihydroxyacetone phosphate + NADH + H(+) [RHEA:11092]
  sn-glycerol 3-phosphate + NADP(+) = dihydroxyacetone phosphate + NADPH + H(+) [RHEA:11096]
